Amino acid metabolism > biosynthesis > pyruvate family > pyruvate-derived amino acids > leucine > 3-isopropylmalate dehydrogenase
Durio zibethinus, MapMan bin assignment (PLAZA 5.0)

Identifier: 4.1.3.2.5.3
Parent bin: Amino acid metabolism > biosynthesis > pyruvate family > pyruvate-derived amino acids > leucine

Genes assigned to this bin (1):
- Duzib235G0702
